Organism: Caldibacillus debilis GB1. Proteins placed by automatic annotation (unreviewed entries).

Member: anhydro-N-acetylmuramic acid kinase (EC 2.7.1.170). Genes: anmK (Cdeb_00152, A0A420VI67)
  1,6-anhydro-N-acetyl-beta-muramate + ATP + H2O = N-acetyl-D-muramate 6-phosphate + ADP + H(+) [RHEA:24952]

Pathway: peptidoglycan recycling (cell wall biogenesis) in Caldibacillus debilis GB1.
